Peptidoglycan biosynthesis in Acidithiobacillus ferrooxidans

Class: Cell wall biogenesis. Proteins placed by automatic annotation (unreviewed entries).

Member: D-alanine--D-alanine ligase (EC 6.3.2.4). Genes: ddl (A4H96_11960, A0A179B8L9), ddl (DN052_07180, A0A2W1KLR3)
  2 D-alanine + ATP = D-alanyl-D-alanine + ADP + phosphate + H(+) [RHEA:11224]
Member: UDP-N-acetylmuramate dehydrogenase (EC 1.3.1.98). Genes: murB (A4H96_11955, A0A179B9K7), murB (DN052_07175, A0A2W1K7S9)
  UDP-N-acetyl-alpha-D-muramate + NADP(+) = UDP-N-acetyl-3-O-(1-carboxyvinyl)-alpha-D-glucosamine + NADPH + H(+) [RHEA:12248]
Member: glutamate racemase (EC 5.1.1.3). Genes: murI (A4H96_12745, A0A179B8E6), murI (DN052_10525, A0A2W1K276)
  L-glutamate = D-glutamate [RHEA:12813]
Member: UDP-N-acetylmuramoyl-L-alanine--D-glutamate ligase (EC 6.3.2.9). Genes: murD (DN052_07155, A0A2W1K7G2)
  UDP-N-acetyl-alpha-D-muramoyl-L-alanine + D-glutamate + ATP = UDP-N-acetyl-alpha-D-muramoyl-L-alanyl-D-glutamate + ADP + phosphate + H(+) [RHEA:16429]
Member: UDP-N-acetylglucosamine 1-carboxyvinyltransferase (EC 2.5.1.7). Genes: murA (A4H96_01855, A0A179BPZ6), murA (DN052_11450, A0A2W1KF65)
  phosphoenolpyruvate + UDP-N-acetyl-alpha-D-glucosamine = UDP-N-acetyl-3-O-(1-carboxyvinyl)-alpha-D-glucosamine + phosphate [RHEA:18681]
Member: UDP-N-acetylmuramate--L-alanine ligase (EC 6.3.2.8). Genes: murC (A4H96_11950, A0A179BAI6), murC (DN052_07170, A0A2W1KKA3)
  UDP-N-acetyl-alpha-D-muramate + L-alanine + ATP = UDP-N-acetyl-alpha-D-muramoyl-L-alanine + ADP + phosphate + H(+) [RHEA:23372]
Member: UDP-N-acetylmuramoyl-L-alanyl-D-glutamate--2,6-diaminopimelate ligase (EC 6.3.2.13). Genes: murE (A4H96_02835, A0A179BND6), murE (DN052_07140, A0A2W1K6V8)
  UDP-N-acetyl-alpha-D-muramoyl-L-alanyl-D-glutamate + meso-2,6-diaminopimelate + ATP = UDP-N-acetyl-alpha-D-muramoyl-L-alanyl-gamma-D-glutamyl-meso-2,6-diaminopimelate + ADP + phosphate + H(+) [RHEA:23676]
Member: peptidoglycan glycosyltransferase (EC 2.4.99.28). Genes: A4H96_14020 (A0A179B7T7), mrdB (A4H96_00350, A0A179BP71), DN052_14580 (A0A2W1K0F5), mrdB (DN052_09185, A0A2W1K201), DN052_14710 (A0A2W1KKE8)
  [GlcNAc-(1->4)-Mur2Ac(oyl-L-Ala-gamma-D-Glu-L-Lys-D-Ala-D-Ala)](n)-di-trans,octa-cis-undecaprenyl diphosphate + beta-D-GlcNAc-(1->4)-Mur2Ac(oyl-L-Ala-gamma-D-Glu-L-Lys-D-Ala-D-Ala)-di-trans,octa-cis-undecaprenyl diphosphate = [GlcNAc-(1->4)-Mur2Ac(oyl-L-Ala-gamma-D-Glu-L-Lys-D-Ala-D-Ala)](n+1)-di-trans,octa-cis-undecaprenyl diphosphate + di-trans,octa-cis-undecaprenyl diphosphate + H(+) [RHEA:23708]
Member: UDP-N-acetylmuramoyl-tripeptide--D-alanyl-D-alanine ligase (EC 6.3.2.10). Genes: murF (A4H96_02830, A0A179BN57), murF (DN052_07145, A0A2W1KUF7)
  D-alanyl-D-alanine + UDP-N-acetyl-alpha-D-muramoyl-L-alanyl-gamma-D-glutamyl-meso-2,6-diaminopimelate + ATP = UDP-N-acetyl-alpha-D-muramoyl-L-alanyl-gamma-D-glutamyl-meso-2,6-diaminopimeloyl-D-alanyl-D-alanine + ADP + phosphate + H(+) [RHEA:28374]
Member: phospho-N-acetylmuramoyl-pentapeptide-transferase (EC 2.7.8.13). Genes: mraY (A4H96_02825, A0A179BM81), mraY (DN052_07150, A0A2W1K6Z6)
  UDP-N-acetyl-alpha-D-muramoyl-L-alanyl-gamma-D-glutamyl-meso-2,6-diaminopimeloyl-D-alanyl-D-alanine + di-trans,octa-cis-undecaprenyl phosphate = di-trans,octa-cis-undecaprenyl diphospho-N-acetyl-alpha-D-muramoyl-L-alanyl-D-glutamyl-meso-2,6-diaminopimeloyl-D-alanyl-D-alanine + UMP [RHEA:28386]
Member: undecaprenyldiphospho-muramoylpentapeptide beta-N-acetylglucosaminyltransferase (EC 2.4.1.227). Genes: murG (DN052_07165, A0A2W1KTY0)
  di-trans,octa-cis-undecaprenyl diphospho-N-acetyl-alpha-D-muramoyl-L-alanyl-D-glutamyl-meso-2,6-diaminopimeloyl-D-alanyl-D-alanine + UDP-N-acetyl-alpha-D-glucosamine = di-trans,octa-cis-undecaprenyl diphospho-[N-acetyl-alpha-D-glucosaminyl-(1->4)]-N-acetyl-alpha-D-muramoyl-L-alanyl-D-glutamyl-meso-2,6-diaminopimeloyl-D-alanyl-D-alanine + UDP + H(+) [RHEA:31227]
Other members. Genes: A4H96_12940 (A0A179B861), A4H96_13030 (A0A179B902), murJ (A4H96_09390, A0A179BFE7), A4H96_08140 (A0A179BJ75), A4H96_02355 (A0A179BNU9), ftsI (A4H96_02840, A0A179BNY6), A4H96_00345 (A0A179BP41), A4H96_00320 (A0A179BPI1), mrdA (DN052_09180, A0A2W1K1M6), DN052_09190 (A0A2W1K2B5), DN052_10450 (A0A2W1K2Q2), DN052_10900 (A0A2W1K3A4), DN052_05445 (A0A2W1K670), mviN (DN052_05490, A0A2W1K7U7), DN052_06305 (A0A2W1K878), DN052_15365 (A0A2W1KC40), DN052_09215 (A0A2W1KDR3), ftsI (DN052_07135, A0A2W1KJX5)
